Pathway: Porphyrin metabolism - Trabulsiella odontotermitis
KEGG pathway toe00860
Organism: Trabulsiella odontotermitis (Prokaryotes > Bacteria > Enterobacteria > Trabulsiella)
The steps and any description are KEGG's general ones. This genome's genes are matched to them by orthology.
Class: Metabolism > Metabolism of cofactors and vitamins

[Heme biosynthesis, plants and bacteria, glutamate => heme (module M00121, complete in this genome)]
1. L-Glutamate => L-Glutamyl-tRNA(Glu). tRNA(Glu) + L-Glutamate + ATP <=> L-Glutamyl-tRNA(Glu) + Diphosphate + AMP (R05578, EC 6.1.1.17). Catalysed by glutamyl-tRNA synthetase: gltX (QMG90_07020).
2. L-Glutamyl-tRNA(Glu) => (S)-4-Amino-5-oxopentanoate. L-Glutamyl-tRNA(Glu) + NADPH + H+ <=> (S)-4-Amino-5-oxopentanoate + tRNA(Glu) + NADP+ (R04109, EC 1.2.1.70). Catalysed by glutamyl-tRNA reductase: hemA (QMG90_12390).
3. (S)-4-Amino-5-oxopentanoate => 5-Aminolevulinate. 5-Aminolevulinate <=> (S)-4-Amino-5-oxopentanoate (R02272, EC 5.4.3.8). Catalysed by glutamate-1-semialdehyde 2,1-aminomutase: hemL (QMG90_17450).
4. 5-Aminolevulinate => Porphobilinogen. 2 5-Aminolevulinate <=> Porphobilinogen + 2 H2O (R00036, EC 4.2.1.24). Catalysed by porphobilinogen synthase: hemB (QMG90_16745).
5. Porphobilinogen => Hydroxymethylbilane. 4 Porphobilinogen + H2O <=> Hydroxymethylbilane + 4 Ammonia (R00084, EC 2.5.1.61). Catalysed by hydroxymethylbilane synthase: hemC (QMG90_21085).
6. Hydroxymethylbilane => Uroporphyrinogen III. Hydroxymethylbilane <=> Uroporphyrinogen III + H2O (R03165, EC 4.2.1.75). Catalysed by uroporphyrinogen-III synthase: hemD (QMG90_21090).
7. Uroporphyrinogen III => Coproporphyrinogen III. Uroporphyrinogen III <=> Coproporphyrinogen III + 4 CO2 (R03197, EC 4.1.1.37). Catalysed by uroporphyrinogen decarboxylase: hemE (QMG90_20710).
8. Coproporphyrinogen III => Protoporphyrinogen IX. Coproporphyrinogen III + Oxygen <=> Protoporphyrinogen IX + 2 CO2 + 2 H2O (R03220, EC 1.3.3.3). Catalysed by coproporphyrinogen III oxidase: hemF (QMG90_06875). Alternatively: Coproporphyrinogen III + 2 S-Adenosyl-L-methionine <=> Protoporphyrinogen IX + 2 CO2 + 2 L-Methionine + 2 5'-Deoxyadenosine (R06895, EC 1.3.98.3). Catalysed by oxygen-independent coproporphyrinogen III oxidase: hemN (QMG90_21800).
9. Protoporphyrinogen IX => Protoporphyrin. Protoporphyrinogen IX + 3 Quinone <=> Protoporphyrin + 3 Hydroquinone (R09489, EC 1.3.5.3). Catalysed by menaquinone-dependent protoporphyrinogen oxidase: hemG (QMG90_20870).
10. Protoporphyrin => Heme. Protoporphyrin + Fe2+ <=> Heme + 2 H+ (R00310, EC 4.98.1.1). Catalysed by protoporphyrin/coproporphyrin ferrochelatase: hemH (QMG90_16125).

[Siroheme biosynthesis, glutamyl-tRNA => siroheme (module M00846, complete in this genome)]
1. L-Glutamyl-tRNA(Glu) => (S)-4-Amino-5-oxopentanoate. Reaction R04109 (hemA), as in step 2 of module M00121.
2. (S)-4-Amino-5-oxopentanoate => 5-Aminolevulinate. Reaction R02272 (hemL), as in step 3 of module M00121.
3. 5-Aminolevulinate => Porphobilinogen. Reaction R00036 (hemB), as in step 4 of module M00121.
4. Porphobilinogen => Hydroxymethylbilane. Reaction R00084 (hemC), as in step 5 of module M00121.
5. Hydroxymethylbilane => Uroporphyrinogen III. Reaction R03165 (hemD), as in step 6 of module M00121.
6. Uroporphyrinogen III => Precorrin 2. 2 S-Adenosyl-L-methionine + Uroporphyrinogen III <=> 2 S-Adenosyl-L-homocysteine + Precorrin 2 (R03194, EC 2.1.1.107). Catalysed by uroporphyrin-III C-methyltransferase / precorrin-2 dehydrogenase / sirohydrochlorin ferrochelatase: cysG (QMG90_01450); uroporphyrin-III C-methyltransferase: hemX (QMG90_21095).
7. Precorrin 2 => Sirohydrochlorin. Precorrin 2 + NAD+ <=> Sirohydrochlorin + NADH + H+ (R03947, EC 1.3.1.76). Catalysed by uroporphyrin-III C-methyltransferase / precorrin-2 dehydrogenase / sirohydrochlorin ferrochelatase: cysG.
8. Sirohydrochlorin => Siroheme. Siroheme + 2 H+ <=> Fe2+ + Sirohydrochlorin (R02864, EC 4.99.1.4). Catalysed by uroporphyrin-III C-methyltransferase / precorrin-2 dehydrogenase / sirohydrochlorin ferrochelatase: cysG.

[Cobalamin biosynthesis, cobyrinate a,c-diamide => cobalamin (module M00122, partly present)]
1. Cob(II)yrinate a,c diamide => Adenosyl cobyrinate a,c diamide. 2 ATP + 2 Cob(II)yrinate a,c diamide + [Reduced NADPH---hemoprotein reductase] <=> 2 Triphosphate + 2 Adenosyl cobyrinate a,c diamide + [Oxidized NADPH---hemoprotein reductase] (R12184, EC 2.5.1.17). Catalysed by cob(I)alamin adenosyltransferase: QMG90_16935; cob(I)alamin adenosyltransferase: cobO (QMG90_10405).
2. Adenosyl cobyrinate a,c diamide => Adenosyl cobyrinate hexaamide. Reaction R05225. No gene is listed for this step.
3. Adenosyl cobyrinate hexaamide => Adenosyl cobinamide. Reaction R07302. No gene is listed for this step.
4. Adenosyl cobinamide => Adenosyl cobinamide phosphate. Adenosyl cobinamide + ATP <=> Adenosyl cobinamide phosphate + ADP (R05221, EC 2.7.1.156). Catalysed by adenosylcobinamide kinase / adenosylcobinamide-phosphate guanylyltransferase: cobU (QMG90_13685). Alternatively: Adenosyl cobinamide + GTP <=> Adenosyl cobinamide phosphate + GDP (R06558, EC 2.7.1.156). Catalysed by adenosylcobinamide kinase / adenosylcobinamide-phosphate guanylyltransferase: cobU.
5. Adenosyl cobinamide phosphate => Adenosine-GDP-cobinamide. Adenosyl cobinamide phosphate + GTP <=> Adenosine-GDP-cobinamide + Diphosphate (R05222, EC 2.7.7.62). Catalysed by adenosylcobinamide kinase / adenosylcobinamide-phosphate guanylyltransferase: cobU.
6. New starting compound: Dimethylbenzimidazole => N1-(5-Phospho-alpha-D-ribosyl)-5,6-dimethylbenzimidazole. Nicotinate D-ribonucleotide + Dimethylbenzimidazole <=> Nicotinate + N1-(5-Phospho-alpha-D-ribosyl)-5,6-dimethylbenzimidazole + H+ (R04148, EC 2.4.2.21). Catalysed by nicotinate-nucleotide--dimethylbenzimidazole phosphoribosyltransferase: cobT (QMG90_13675).
7. N1-(5-Phospho-alpha-D-ribosyl)-5,6-dimethylbenzimidazole => alpha-Ribazole. N1-(5-Phospho-alpha-D-ribosyl)-5,6-dimethylbenzimidazole + H2O <=> alpha-Ribazole + Orthophosphate (R04594, EC 3.1.3.73). Catalysed by alpha-ribazole phosphatase: QMG90_15100.
8. Adenosine-GDP-cobinamide + alpha-Ribazole => Cobamide coenzyme. Cobamide coenzyme + GMP <=> Adenosine-GDP-cobinamide + alpha-Ribazole (R05223, EC 2.7.8.26). Catalysed by adenosylcobinamide-GDP ribazoletransferase: cobS (QMG90_13680).

[Further reactions]
  Coproporphyrin III => Fe-coproporphyrin III. Fe-coproporphyrin III + 2 H+ <=> Coproporphyrin III + Fe2+ (R11329, EC 4.99.1.9). Catalysed by protoporphyrin/coproporphyrin ferrochelatase: hemH.
  Cob(I)yrinate a,c diamide => Adenosyl cobyrinate a,c diamide. Cob(I)yrinate a,c diamide + ATP <=> Adenosyl cobyrinate a,c diamide + Triphosphate (R05220, EC 2.5.1.17). Catalysed by cob(I)alamin adenosyltransferase: QMG90_16935; cob(I)alamin adenosyltransferase: cobO.
  Uroporphyrinogen I => Coproporphyrinogen I. Uroporphyrinogen I <=> Coproporphyrinogen I + 4 CO2 (R04972, EC 4.1.1.37). Catalysed by uroporphyrinogen decarboxylase: hemE.
  Fe2+ => Fe3+. Oxygen + 4 Fe2+ + 4 H+ <=> 4 Fe3+ + 2 H2O (R00078, EC 1.16.3.1). Catalysed by bacterioferritin: bfr (QMG90_01615).
  Heme => Heme O. Heme + H2O + trans,trans-Farnesyl diphosphate <=> Heme O + Diphosphate (R07411, EC 2.5.1.141). Catalysed by heme o synthase: cyoE (QMG90_16465).
  Cob(I)alamin => Cobamide coenzyme. ATP + Cob(I)alamin <=> Triphosphate + Cobamide coenzyme (R01492, EC 2.5.1.17). Catalysed by cob(I)alamin adenosyltransferase: QMG90_16935; cob(I)alamin adenosyltransferase: cobO.
  Cobinamide => Adenosyl cobinamide. ATP + Cobinamide <=> Triphosphate + Adenosyl cobinamide (R07268, EC 2.5.1.17). Catalysed by cob(I)alamin adenosyltransferase: QMG90_16935; cob(I)alamin adenosyltransferase: cobO.

[Modules complete in this genome]
  Heme biosynthesis, plants and bacteria, glutamate => heme (M00121)
  Siroheme biosynthesis, glutamyl-tRNA => siroheme (M00846)
